MapMan bin: Chromatin organisation > post-translational histone modification > histone acetylation > NuA4 histone acetyltransferase complex > TINTIN module
Species: Oropetium thomaeum
Database: MapMan bin assignment (PLAZA 5.0)
Identifier: 12.3.1.1.3
Parent bin: Chromatin organisation > post-translational histone modification > histone acetylation > NuA4 histone acetyltransferase complex
Child terms with annotated genes: Chromatin organisation > post-translational histone modification > histone acetylation > NuA4 histone acetyltransferase complex > TINTIN module > component EAF7 (1); Chromatin organisation > post-translational histone modification > histone acetylation > NuA4 histone acetyltransferase complex > TINTIN module > methylation reader component MRG (1)

Chromatin organisation > post-translational histone modification > histone acetylation > NuA4 histone acetyltransferase complex > TINTIN module > component EAF7 (1):
Ot_Chr5_g03530

Chromatin organisation > post-translational histone modification > histone acetylation > NuA4 histone acetyltransferase complex > TINTIN module > methylation reader component MRG (1):
Ot_Chr6_g23769
